A KEGG organism pathway
Organism: Planctopirus ephydatiae (Prokaryotes > Bacteria > Planctomycetota > Planctopirus)
Projected from a reference pathway through KEGG orthologs, so not all of it need apply to this organism.

## Reactions
Dolichyl phosphate D-mannose + [Protein]-L-serine <=> Dolichyl phosphate + G13027 (R07620, EC 2.4.1.109). Catalysed by dolichyl-phosphate-mannose-protein mannosyltransferase: Spb1_41130.

This pathway is Other types of O-glycan biosynthesis - Planctopirus ephydatiae.
KEGG pathway peh00514
Class: Metabolism > Glycan biosynthesis and metabolism

O-linked glycosylation is the attachment of monosaccharides to the hydroxyl groups of amino acids, mostly serine and threonine, and is found in eukaryotes, archaea and bacteria. O-glycans exhibit diverse types of modifications where the innermost monosaccharide is N-acetylgalactosamine (map00512), mannose in mammals (map00515), and others (this map) including N-acetylglucosamine, fucose, glucose, galactose, mannose in yeast and arabinose in plants.
